Organism: Erythrocercus mccallii. Proteins placed by automatic annotation (unreviewed entries).

Member: sphingomyelin phosphodiesterase (EC 3.1.4.12). Genes: Smpd3 (ERYMCC_R03815, A0A7K5PI79)
  a sphingomyelin + H2O = phosphocholine + an N-acylsphing-4-enine + H(+) [RHEA:19253]
  N-(hexadecanoyl)-sphing-4-enine-1-phosphocholine + H2O = N-hexadecanoylsphing-4-enine + phosphocholine + H(+) [RHEA:45644]
Member: ceramidase (EC 3.5.1.23). Genes: Acer3 (ERYMCC_R08135, A0A7K5PC14), Acer2 (ERYMCC_R02874, A0A7K5PJ72), Acer1 (ERYMCC_R14185, A0A7K5PWJ6)
  an N-acylsphing-4-enine + H2O = sphing-4-enine + a fatty acid [RHEA:20856]
  N-(9Z-octadecenoyl)-sphing-4-enine + H2O = sphing-4-enine + (9Z)-octadecenoate [RHEA:41299]
  an N-acylsphinganine + H2O = sphinganine + a fatty acid [RHEA:33551]
Member. Genes: Cers6 (ERYMCC_R03034, A0A7K5PA12), Cers2 (ERYMCC_R08877, A0A7K5PL47), Cers5 (ERYMCC_R06394, A0A7K5PNQ3), Cers4 (ERYMCC_R14719, A0A7K5Q644)
  sphinganine + octadecanoyl-CoA = N-(octadecanoyl)-sphinganine + CoA + H(+) [RHEA:36547]
Member. Genes: Ugcg (ERYMCC_R07205, A0A7K5PWK5)
  UDP-alpha-D-xylose + an N-acylsphing-4-enine = a beta-D-xylosyl-(1<->1')-N-acylsphing-4-enine + UDP + H(+) [RHEA:70243]
  N-(9Z-octadecenoyl)-sphing-4-enine + UDP-alpha-D-xylose = beta-D-xylosyl-(1<->1')-N-(9Z-octadecenoyl)-sphing-4-enine + UDP + H(+) [RHEA:70247]
Other members. Genes: Sptssa (ERYMCC_R09062, A0A7K5PBT5), Sptssb_0 (ERYMCC_R01904, A0A7K5PD35), Sptssb_1 (ERYMCC_R03216, A0A7K5PD47)

Pathway: sphingolipid metabolism (lipid metabolism) in Erythrocercus mccallii.
